Protein homeostasis > autophagy > phagophore expansion > ATG12-ATG5-ATG16 conjugation system > ATG12-conjugation E2 protein (ATG10)
Glycine max, MapMan bin assignment (PLAZA 5.0)

Identifier: 19.3.3.3.4
Parent bin: Protein homeostasis > autophagy > phagophore expansion > ATG12-ATG5-ATG16 conjugation system

Genes assigned to this bin (2):
- LOC100786914 (ubiquitin-like-conjugating enzyme ATG10)
- LOC100808589 (ubiquitin-like-conjugating enzyme ATG10)
